Phosphatidylethanolamine biosynthesis in Zasmidium cellare ATCC 36951

Class: Phospholipid metabolism. Proteins placed by automatic annotation (unreviewed entries).

Sub-pathway: phosphatidylethanolamine from CDP-diacylglycerol
Step 1 of 2: CDP-diacylglycerol--serine O-phosphatidyltransferase (EC 2.7.8.8). Genes: M409DRAFT_52145 (A0A6A6CUY7)
  a CDP-1,2-diacyl-sn-glycerol + L-serine = a 1,2-diacyl-sn-glycero-3-phospho-L-serine + CMP + H(+) [RHEA:16913]
Step 2 of 2: phosphatidylserine decarboxylase (EC 4.1.1.65). Genes: PSD1 (M409DRAFT_69731, A0A6A6C6H0), PSD2 (M409DRAFT_63134, A0A6A6D2Q0)
  a 1,2-diacyl-sn-glycero-3-phospho-L-serine + H(+) = a 1,2-diacyl-sn-glycero-3-phosphoethanolamine + CO2 [RHEA:20828]

Not placed at a step:
Other members. Genes: M409DRAFT_31598 (A0A6A6BYN5), M409DRAFT_22806 (A0A6A6CLD4)
